One subsystem of EMBL GEMs Flavobacterium saccharophilum DSM 1811, a genome-scale metabolic model of Flavobacterium saccharophilum DSM 1811: 5 reactions and 3 genes.
The model file names no subsystems; reactions are grouped by the subsystem or pathway that their identifiers have in BiGG, VMH, KEGG or MetaCyc, so a group may be only a fragment of its pathway.

1. L-alanine dehydrogenase, EC 1.4.1.1
   L-Alanine + H2O + NAD+ -> H+ + NADH + Ammonium + Pyruvate  (cytosol)
   Genes: WP_072973248.1

2. Phenylacetate-CoA ligase (hydroxyphenylacetate), EC 6.2.1.-
   ATP + CoA + 4-Hydroxyphenylacetate -> AMP + Diphosphate + 4 Hydroxyphenylacetyl CoA C29H42N7O18P3S  (cytosol)
   Genes: WP_072970887.1

3. Phenylacetate-CoA ligase (indoleacetate)
   ATP + CoA + Indole 3 acetate -> AMP + Diphosphate + S-2-(indol-3-yl)acetyl-CoA  (cytosol)
   Genes: WP_072970887.1

4. PUTA3, EC 1.2.1.88
   L-Glutamate 5-semialdehyde + H2O + NAD+ -> L-Glutamate + 2 H+ + NADH  (cytosol)
   Genes: WP_072970714.1

5. Phosphoserine:homoserine phosphotransferase
   L-Homoserine + O-Phospho-L-serine -> O-Phospho-L-homoserine + L-Serine  (cytosol)

Genes: WP_072973248.1, WP_072970887.1, WP_072970714.1

Subsystem: Amino Acid Metabolism